7,8-dihydroneopterin triphosphate biosynthesis in Arthrobacter livingstonensis

Class: Cofactor biosynthesis. Proteins placed by automatic annotation (unreviewed entries).

Sub-pathway: 7,8-dihydroneopterin triphosphate from GTP
Step 1 of 1: GTP cyclohydrolase I (EC 3.5.4.16). Genes: folE (CVV68_12640, A0A2V5L955), folE (CVV68_02450, A0A2V5LZ79)
  GTP + H2O = 7,8-dihydroneopterin 3'-triphosphate + formate + H(+) [RHEA:17473]
